3-deoxy-D-manno-octulosonate biosynthesis in Epilithonimonas hominis

Class: Carbohydrate biosynthesis. Proteins placed by automatic annotation (unreviewed entries).

Sub-pathway: 3-deoxy-D-manno-octulosonate from D-ribulose 5-phosphate
Step 2 of 3: 3-deoxy-8-phosphooctulonate synthase (EC 2.5.1.55). Genes: SAMN05421793_101120 (A0A1H6HS23)
  D-arabinose 5-phosphate + phosphoenolpyruvate + H2O = 3-deoxy-alpha-D-manno-2-octulosonate-8-phosphate + phosphate [RHEA:14053]
